Oxalate degradation in Streptomyces regalis

Class: Metabolic intermediate degradation. Proteins placed by automatic annotation (unreviewed entries).

Sub-pathway: CO(2) and formate from oxalate
Step 1 of 2: formyl-CoA transferase (EC 2.8.3.16). Genes: frc (ADL12_42080, A0A101J9B8)
  formyl-CoA + oxalate = oxalyl-CoA + formate [RHEA:16545]
